N-Glycan biosynthesis - Trichomycterus rosablanca
KEGG pathway trn00510
Organism: Trichomycterus rosablanca (Eukaryotes > Animals > Fishes > Siluriformes)
Derived from the reference map by orthology, which does not show that the pathway is active here.
Class: Metabolism > Glycan biosynthesis and metabolism

N-glycan precursor biosynthesis (module M00055, complete in this genome)
Step 1: Dolichyl phosphate => N-Acetyl-D-glucosaminyldiphosphodolichol. UDP-N-acetyl-alpha-D-glucosamine + Dolichyl phosphate <=> UMP + N-Acetyl-D-glucosaminyldiphosphodolichol (R05969, EC 2.7.8.15). Catalysed by UDP-N-acetylglucosamine--dolichyl-phosphate N-acetylglucosaminephosphotransferase: dpagt1 (134303228).
Step 2: N-Acetyl-D-glucosaminyldiphosphodolichol => N,N'-Chitobiosyldiphosphodolichol. UDP-N-acetyl-D-glucosamine + N-Acetyl-D-glucosaminyldiphosphodolichol <=> UDP + N,N'-Chitobiosyldiphosphodolichol (R05970, EC 2.4.1.141). Catalysed by beta-1,4-N-acetylglucosaminyltransferase: zgc:92907 (134318859), alg13 (134330516); beta-1,4-N-acetylglucosaminyltransferase: alg14 (134310584).
Step 3: N,N'-Chitobiosyldiphosphodolichol => (GlcNAc)2 (Man)1 (PP-Dol)1. GDP-D-mannose + N,N'-Chitobiosyldiphosphodolichol <=> GDP + G00003 (R05972, EC 2.4.1.142). Catalysed by beta-1,4-mannosyltransferase: alg1 (134336212).
Step 4: (GlcNAc)2 (Man)1 (PP-Dol)1 => (GlcNAc)2 (Man)2 (PP-Dol)1. GDP-D-mannose + G00003 <=> GDP + G00004 (R05973, EC 2.4.1.132). Catalysed by alpha-1,3/alpha-1,6-mannosyltransferase: alg2 (134300958).
Step 5: (GlcNAc)2 (Man)2 (PP-Dol)1 => (GlcNAc)2 (Man)3 (PP-Dol)1. GDP-D-mannose + G00004 <=> GDP + G00005 (R06238, EC 2.4.1.257). Catalysed by alpha-1,3/alpha-1,6-mannosyltransferase: alg2.
Step 6: (GlcNAc)2 (Man)3 (PP-Dol)1 => (GlcNAc)2 (Man)4 (PP-Dol)1. G00005 + GDP-D-mannose <=> G10526 + GDP (R06127, EC 2.4.1.131). Catalysed by alpha-1,2-mannosyltransferase: alg11 (134329348).
Step 7: (GlcNAc)2 (Man)4 (PP-Dol)1 => (GlcNAc)2 (Man)5 (PP-Dol)1. G10526 + GDP-D-mannose <=> G00006 + GDP (R06128, EC 2.4.1.131). Catalysed by alpha-1,2-mannosyltransferase: alg11.
Step 8: (GlcNAc)2 (Man)5 (PP-Dol)1 => (GlcNAc)2 (Man)6 (PP-Dol)1. Dolichyl phosphate D-mannose + G00006 <=> Dolichyl phosphate + G10595 (R06258, EC 2.4.1.258). Catalysed by alpha-1,3-mannosyltransferase: alg3 (134302745).
Step 9: (GlcNAc)2 (Man)6 (PP-Dol)1 => (GlcNAc)2 (Man)7 (PP-Dol)1. Dolichyl phosphate D-mannose + G10595 <=> Dolichyl phosphate + G10596 (R06259, EC 2.4.1.259). Catalysed by alpha-1,2-mannosyltransferase: alg9 (134303232).
Step 10: (GlcNAc)2 (Man)7 (PP-Dol)1 => (GlcNAc)2 (Man)8 (PP-Dol)1. Dolichyl phosphate D-mannose + G10596 <=> Dolichyl phosphate + G10597 (R06260, EC 2.4.1.260). Catalysed by alpha-1,6-mannosyltransferase: alg12 (134315790).
Step 11: (GlcNAc)2 (Man)8 (PP-Dol)1 => (GlcNAc)2 (Man)9 (PP-Dol)1. Dolichyl phosphate D-mannose + G10597 <=> Dolichyl phosphate + G00007 (R06261, EC 2.4.1.261). Catalysed by alpha-1,2-mannosyltransferase: alg9.
Step 12: From the substrate of step 1: Dolichyl phosphate => Dolichyl beta-D-glucosyl phosphate. UDP-glucose + Dolichyl phosphate <=> UDP + Dolichyl beta-D-glucosyl phosphate (R01005, EC 2.4.1.117). Catalysed by dolichyl-phosphate beta-glucosyltransferase: alg5 (134332114).
Step 13: Dolichyl beta-D-glucosyl phosphate + (GlcNAc)2 (Man)9 (PP-Dol)1 => (Glc)1 (GlcNAc)2 (Man)9 (PP-Dol)1. Dolichyl D-glucosyl phosphate + G00007 <=> Dolichyl phosphate + G10598 (R06262, EC 2.4.1.267). Catalysed by alpha-1,3-glucosyltransferase: alg6 (134317241).
Step 14: (Glc)1 (GlcNAc)2 (Man)9 (PP-Dol)1 => (Glc)2 (GlcNAc)2 (Man)9 (PP-Dol)1. Dolichyl D-glucosyl phosphate + G10598 <=> Dolichyl phosphate + G10599 (R06263, EC 2.4.1.265). Catalysed by alpha-1,3-glucosyltransferase: alg8 (134330209).
Step 15: (Glc)2 (GlcNAc)2 (Man)9 (PP-Dol)1 => (Glc)3 (GlcNAc)2 (Man)9 (PP-Dol)1. Dolichyl D-glucosyl phosphate + G10599 <=> Dolichyl phosphate + G00008 (R06264, EC 2.4.1.256). Catalysed by alpha-1,2-glucosyltransferase: alg10 (134324933).

N-glycan biosynthesis, complex type (module M00075, complete in this genome)
Step 1: (GlcNAc)3 (Man)5 (Asn)1 => (GlcNAc)3 (Man)3 (Asn)1. G00013 + 2 H2O <=> G00014 + 2 alpha-D-Mannose (R05984, EC 3.2.1.114). Catalysed by alpha-mannosidase II: man2a2 (134309856).
Step 2: (GlcNAc)3 (Man)3 (Asn)1 => (GlcNAc)4 (Man)3 (Asn)1. UDP-N-acetyl-D-glucosamine + G00014 <=> UDP + G00015 (R05985, EC 2.4.1.143). Catalysed by alpha-1,6-mannosyl-glycoprotein beta-1,2-N-acetylglucosaminyltransferase: mgat2 (134320714).
Step 3: (GlcNAc)4 (Man)3 (Asn)1 => (GlcNAc)5 (Man)3 (Asn)1. Reaction R05986. No gene is listed for this step.
Step 4: From the product of step 2: (GlcNAc)4 (Man)3 (Asn)1 => (GlcNAc)5 (Man)3 (Asn)1. UDP-N-acetyl-D-glucosamine + G00015 <=> UDP + G00020 (R05987, EC 2.4.1.145). Catalysed by alpha-1,3-mannosylglycoprotein beta-1,4-N-acetylglucosaminyltransferase A/B: zgc:154054 (134318699), mgat4b (134319598), mgat4a (134323910).
Step 5: (GlcNAc)5 (Man)3 (Asn)1 => (GlcNAc)6 (Man)3 (Asn)1. UDP-N-acetyl-D-glucosamine + G00020 <=> UDP + G00021 (R05991, EC 2.4.1.155). Catalysed by alpha-1,3(6)-mannosylglycoprotein beta-1,6-N-acetyl-glucosaminyltransferase: mgat5 (134303963); mannosyl alpha-1,6-glycoprotein beta-1,6-N-acetyl-glucosaminyltransferase, isozyme B: mgat5b (134336267).
Step 6: (GlcNAc)6 (Man)3 (Asn)1 => (GlcNAc)7 (Man)3 (Asn)1. UDP-N-acetyl-D-glucosamine + G00021 <=> UDP + G00022 (R05992, EC 2.4.1.201). Catalysed by alpha-1,3-mannosylglycoprotein beta-1,4-N-acetylglucosaminyltransferase C: mgat4c (134323275), 134323278, zgc:101663 (134333218).
Step 7: From the product of step 2: (GlcNAc)4 (Man)3 (Asn)1 => Core fucose. GDP-L-fucose + G00015 <=> GDP + Core fucose (R05988, EC 2.4.1.68). Catalysed by glycoprotein 6-alpha-L-fucosyltransferase: fut8b (134320347), fut8a (134325225).
Step 8: Core fucose => (Gal)2 (GlcNAc)4 (LFuc)1 (Man)3 (Asn)1. 2 UDP-D-galactose + Core fucose <=> 2 UDP + G00017 (R05989, EC 2.4.1.38). Catalysed by beta-1,4-galactosyltransferase 1: b4galt1 (134326046), b4galt1l (134335804); beta-1,4-galactosyltransferase 2: b4galt2 (134312178); beta-1,4-galactosyltransferase 3: si:dkey-199f5.8 (134300998), b4galt3 (134333187).
Step 9: (Gal)2 (GlcNAc)4 (LFuc)1 (Man)3 (Asn)1 => DS 3. 2 CMP-N-acetylneuraminate + G00017 <=> 2 CMP + DS 3 (R05990, EC 2.4.3.1). Catalysed by beta-galactoside alpha-2,6-sialyltransferase (sialyltransferase 1): st6gal1 (134330882).

N-glycan precursor trimming (module M00073, complete in this genome)
Step 1: (Glc)3 (GlcNAc)2 (Man)9 (Asn)1 => (Glc)2 (GlcNAc)2 (Man)9 (Asn)1. H2O + G00009 <=> beta-D-Glucose + G00171 (R05979, EC 3.2.1.106). Catalysed by mannosyl-oligosaccharide glucosidase: mogs (134326039).
Step 2: (Glc)2 (GlcNAc)2 (Man)9 (Asn)1 => (Glc)1 (GlcNAc)2 (Man)9 (Asn)1. H2O + G00171 <=> D-Glucose + G00010 (R05980, EC 3.2.1.207). Catalysed by mannosyl-oligosaccharide alpha-1,3-glucosidase: 134303030, ganabb (134319478).
Step 3: (Glc)1 (GlcNAc)2 (Man)9 (Asn)1 => (GlcNAc)2 (Man)9 (Asn)1. H2O + G00010 <=> D-Glucose + G00011 (R05981, EC 3.2.1.207). Catalysed by mannosyl-oligosaccharide alpha-1,3-glucosidase: 134303030, ganabb.
Step 4: (GlcNAc)2 (Man)9 (Asn)1 => (GlcNAc)2 (Man)8 (Asn)1. H2O + G00011 <=> D-Mannose + G10694 (R06722, EC 3.2.1.209). Catalysed by endoplasmic reticulum Man9GlcNAc2 1,2-alpha-mannosidase: man1b1a (134330618), man1b1b (134335513).
Step 5: (GlcNAc)2 (Man)8 (Asn)1 => (GlcNAc)2 (Man)5 (Asn)1. G10694 + 3 H2O <=> G00012 + 3 D-Mannose (R12479, EC 3.2.1.113). Catalysed by mannosyl-oligosaccharide alpha-1,2-mannosidase: 134300934, man1a1 (134320805), man1a2 (134323897).

Further reactions
(Glc)3 (GlcNAc)2 (Man)9 (PP-Dol)1 + Protein asparagine => Dolichyl diphosphate + (Glc)3 (GlcNAc)2 (Man)9 (Asn)1. Protein asparagine + G00008 <=> Dolichyl diphosphate + G00009 (R05976, EC 2.4.99.18). Catalysed by dolichyl-diphosphooligosaccharide---protein glycosyltransferase subunit 4: ost4 (134322967); dolichyl-diphosphooligosaccharide---protein glycosyltransferase: stt3b (134309904), stt3a (134332773); dolichyl-diphosphooligosaccharide---protein glycosyltransferase subunit 1 (ribophorin I): rpn1 (134301477); dolichyl-diphosphooligosaccharide---protein glycosyltransferase subunit 2 (ribophorin II): rpn2 (134301550); dolichyl-diphosphooligosaccharide---protein glycosyltransferase subunit DDOST/WBP1: ddost (134333367); dolichyl-diphosphooligosaccharide---protein glycosyltransferase subunit MAGT1/TUSC3: magt1 (134318766), tusc3 (134326345); oligosaccharyltransferase complex subunit OSTC: ostc (134312286); transmembrane protein 258: tmem258 (134321792); dolichyl-diphosphooligosaccharide--protein glycosyltransferase subunit KCP2: 134310110, 134310354.
Dolichol => Dolichyl phosphate. CTP + Dolichol <=> CDP + Dolichyl phosphate (R01018, EC 2.7.1.108). Catalysed by dolichol kinase: dolk (134330964).
GDP-mannose + Dolichyl phosphate => Dolichyl phosphate D-mannose. GDP-mannose + Dolichyl phosphate <=> GDP + Dolichyl phosphate D-mannose (R01009, EC 2.4.1.83). Catalysed by dolichol-phosphate mannosyltransferase: dpm1 (134333561); dolichol phosphate-mannose biosynthesis regulatory protein: dpm2 (134303299); dolichol-phosphate mannosyltransferase subunit 3: dpm3 (134304968).
(GlcNAc)2 (Man)5 (Asn)1 => (GlcNAc)3 (Man)5 (Asn)1. UDP-N-acetyl-D-glucosamine + G00012 <=> UDP + G00013 (R05983, EC 2.4.1.101). Catalysed by alpha-1,3-mannosyl-glycoprotein beta-1,2-N-acetylglucosaminyltransferase: mgat1b (134328704), mgat1a (134334799).
Dolichyl diphosphate => Dolichyl phosphate. Dolichyl diphosphate + H2O <=> Dolichyl phosphate + Orthophosphate (R01004, EC 3.6.1.43). Catalysed by dolichyldiphosphatase: dolpp1 (134330589).
Polyprenol => Dolichol. Dolichol + NADP+ <=> Polyprenol + NADPH + H+ (R12299, EC 1.3.1.94). Catalysed by 3-oxo-5-alpha-steroid 4-dehydrogenase 3 / polyprenol reductase: srd5a3 (134320613).
Polyprenol => ditrans,polycis-Polyprenal. Polyprenol + NAD+ <=> ditrans,polycis-Polyprenal + NADH + H+ (R13402, EC 1.1.1.441). Catalysed by polyprenol dehydrogenase [NAD(P)H]: 134324273, dhrsx (134329316).
ditrans,polycis-Polyprenal => Dolichal. Dolichal + NADP+ <=> ditrans,polycis-Polyprenal + NADPH + H+ (R13444, EC 1.3.1.94). Catalysed by 3-oxo-5-alpha-steroid 4-dehydrogenase 3 / polyprenol reductase: srd5a3.
Dolichal => Dolichol. Dolichol + NADP+ <=> Dolichal + NADPH + H+ (R13403, EC 1.1.1.441). Catalysed by polyprenol dehydrogenase [NAD(P)H]: 134324273, dhrsx.

Interactions and regulation (reference wiring, genes placed by orthology)
man1b1a/man1b1b is linked to man1a1/man1a2/134300934 [MAN1A_C] (relation type not given).
man1a1/man1a2/134300934 [MAN1A_C] is linked to mgat1b/mgat1a (relation type not given).

Other genes on the map
st6gal2b (134316446): beta-galactoside alpha-2,6-sialyltransferase (sialyltransferase 2) [K00779; EC 2.4.3.1]
st6gal2a (134324604): beta-galactoside alpha-2,6-sialyltransferase (sialyltransferase 2) [K00779; EC 2.4.3.1]

Modules complete in this genome
N-glycan precursor biosynthesis (M00055)
N-glycosylation by oligosaccharyltransferase (M00072)
N-glycan precursor trimming (M00073)
N-glycan biosynthesis, complex type (M00075)
